L-methionine biosynthesis via de novo pathway in Marinomonas spartinae

Class: Amino-acid biosynthesis. Proteins placed by automatic annotation (unreviewed entries).

Sub-pathway: L-homoserine from L-aspartate
Step 1 of 3: aspartate kinase (EC 2.7.2.4). Genes: ask (MSP8886_04333, A0A1A8TV82)
  L-aspartate + ATP = 4-phospho-L-aspartate + ADP [RHEA:23776]
Step 2 of 3: aspartate-semialdehyde dehydrogenase (EC 1.2.1.11). Genes: asd (MSP8886_04145, A0A1A8TUY8)
  L-aspartate 4-semialdehyde + phosphate + NADP(+) = 4-phospho-L-aspartate + NADPH + H(+) [RHEA:24284]
Step 3 of 3: homoserine dehydrogenase (EC 1.1.1.3). Genes: hom (MSP8886_03756, A0A1A8TQE1)
  L-homoserine + NAD(+) = L-aspartate 4-semialdehyde + NADH + H(+) [RHEA:15757]

Sub-pathway: O-succinyl-L-homoserine from L-homoserine
Step 1 of 1: homoserine O-succinyltransferase (EC 2.3.1.46). Genes: metX (MSP8886_00029, A0A1A8T0I7)
  L-homoserine + succinyl-CoA = O-succinyl-L-homoserine + CoA [RHEA:22008]

Sub-pathway: L-homocysteine from O-succinyl-L-homoserine
Step 1 of 1. Genes: metZ (MSP8886_01563, A0A1A8TD53)
  O-succinyl-L-homoserine + hydrogen sulfide = L-homocysteine + succinate [RHEA:27826]

Sub-pathway: L-methionine from L-homocysteine (MetH route)
Step 1 of 1: methionine synthase (EC 2.1.1.13). Genes: metH (MSP8886_03080, A0A1A8TMV9)
  (6S)-5-methyl-5,6,7,8-tetrahydrofolate + L-homocysteine = (6S)-5,6,7,8-tetrahydrofolate + L-methionine [RHEA:11172]
